Other types of O-glycan biosynthesis - Cryptotermes secundus (drywood termite)
KEGG pathway csec00514
Organism: Cryptotermes secundus (drywood termite) (Eukaryotes > Animals > Insects > other Insecta)
Genes are placed on KEGG's reference pathway by orthology. The organism may not use every step.
Class: Metabolism > Glycan biosynthesis and metabolism

O-linked glycosylation is the attachment of monosaccharides to the hydroxyl groups of amino acids, mostly serine and threonine, and is found in eukaryotes, archaea and bacteria. O-glycans exhibit diverse types of modifications where the innermost monosaccharide is N-acetylgalactosamine (map00512), mannose in mammals (map00515), and others (this map) including N-acetylglucosamine, fucose, glucose, galactose, mannose in yeast and arabinose in plants.

Reactions:
- UDP-alpha-D-galactose + Procollagen 5-hydroxy-L-lysine <=> UDP + 5-(D-Galactosyloxy)-L-lysine-procollagen (R03380, EC 2.4.1.50). Catalysed by collagen beta-1,O-galactosyltransferase: 111864622.
- UDP-N-acetyl-D-galactosamine + [Protein]-L-serine <=> UDP + Tn antigen (R05907, EC 2.4.1.41). Catalysed by polypeptide N-acetylgalactosaminyltransferase: Pgant1 (111861461), 111862124, 111862125, 111862630, Pgant2 (111863350), Pgant9 (111865593), Pgant7 (111866043), 111866050, Pgant6 (111871210).
- UDP-D-galactose + Tn antigen <=> UDP + Thomsen-Friedenreich antigen (R05908, EC 2.4.1.122). Catalysed by C1GALT1-specific chaperone 1: 111872983.
- Dolichyl phosphate D-mannose + [Protein]-L-serine <=> Dolichyl phosphate + G13027 (R07620, EC 2.4.1.109). Catalysed by dolichyl-phosphate-mannose-protein mannosyltransferase: twisted (111861987), rt (111870428).
- UDP-D-xylose + G13051 <=> UDP + G03532 (R09290, EC 2.4.2.42). Catalysed by UDP-D-xylose:beta-D-glucoside alpha-1,3-D-xylosyltransferase: shams (111863416).
- GDP-L-fucose + [Protein]-L-serine <=> GDP + G13052 (R09295, EC 2.4.1.221). Catalysed by peptide-O-fucosyltransferase: 111861495, 111874294.
- UDP-N-acetyl-D-glucosamine + G13052 <=> UDP + G13053 (R09296, EC 2.4.1.222). Catalysed by fringe: 111865356.
- UDP-N-acetyl-D-glucosamine + [Protein]-L-serine <=> UDP + G12573 (R09304, EC 2.4.1.255). Catalysed by protein O-GlcNAc transferase: sxc (111871788); EGF domain-specific O-GlcNAc transferase: Eogt (111861268).
- UDP-D-glucose + [Protein]-L-serine <=> UDP + G13051 (R09315, EC 2.4.1.376). Catalysed by EGF-domain serine glucosyl/xylosyltransferase: 111873166.
- UDP-D-glucose + G13052 <=> UDP + G10981 (R09316, EC 2.4.1.-). Catalysed by UDP-glucose:O-linked fucose beta-1,3-glucosyltransferase: 111868152.
- UDP-D-glucuronate + Thomsen-Friedenreich antigen <=> UDP + Glucuronylated core 1 glycans (linear) (R12482, EC 2.4.1.135). Catalysed by beta-1,3-glucuronyltransferase P: 111867139.
- UDP-D-xylose + G03532 <=> UDP + G10913 (R12637, EC 2.4.2.62). Catalysed by xylosyl alpha-1,3-xylosyltransferase: 111862437.

Other genes on the map:
- 111867213: alpha-(1,3)-fucosyltransferase 10 isoform X1 [K09669; EC 2.4.1.221]
